Phospholipid metabolism in Alcanivorax sediminis

Class: Lipid metabolism. Proteins placed by automatic annotation (unreviewed entries).

Member: acyl phosphate:glycerol-3-phosphate acyltransferase (EC 2.3.1.275). Genes: plsY (GFN93_07120, A0A6N7LUH3)
  an acyl phosphate + sn-glycerol 3-phosphate = a 1-acyl-sn-glycero-3-phosphate + phosphate [RHEA:34075]
Member: phosphate acyltransferase (EC 2.3.1.274). Genes: plsX (GFN93_13465, A0A6N7LUT1)
  a fatty acyl-[ACP] + phosphate = an acyl phosphate + holo-[ACP] [RHEA:42292]
